Polypeptide chain elongation in Glaciimonas immobilis

Class: Protein biosynthesis. Proteins placed by automatic annotation (unreviewed entries).

Other members. Genes: efp (HNR39_001039, A0A840RPZ5)
